DTTP biosynthesis in Ibidorhyncha struthersii

Class: Pyrimidine metabolism. Proteins placed by automatic annotation (unreviewed entries).

Member: thymidylate synthase (EC 2.1.1.45). Genes: Tyms (IBISTR_R14356, A0A7K7ULG1)
  dUMP + (6R)-5,10-methylene-5,6,7,8-tetrahydrofolate = 7,8-dihydrofolate + dTMP [RHEA:12104]
